Organism: Candidatus Kinetoplastidibacterium desouzai TCC079E. Proteins placed by automatic annotation (unreviewed entries).

Member: phosphatidylglycerol--prolipoprotein diacylglyceryl transferase (EC 2.5.1.145). Genes: lgt (CDSE_0001, M1LV24)
  L-cysteinyl-[prolipoprotein] + a 1,2-diacyl-sn-glycero-3-phospho-(1'-sn-glycerol) = an S-1,2-diacyl-sn-glyceryl-L-cysteinyl-[prolipoprotein] + sn-glycerol 1-phosphate + H(+) [RHEA:56712]

Pathway: lipoprotein biosynthesis (diacylglyceryl transfer) (protein modification) in Candidatus Kinetoplastidibacterium desouzai TCC079E.
